Organism: Xenorhabdus miraniensis. Proteins placed by automatic annotation (unreviewed entries).

Sub-pathway: UDP-alpha-D-glucuronate from UDP-alpha-D-glucose
Step 1 of 1: UDP-glucose 6-dehydrogenase (EC 1.1.1.22). Genes: Xmir_02791 (A0A2D0JNV6)
  UDP-alpha-D-glucose + 2 NAD(+) + H2O = UDP-alpha-D-glucuronate + 2 NADH + 3 H(+) [RHEA:23596]

Pathway: UDP-alpha-D-glucuronate biosynthesis (nucleotide-sugar biosynthesis) in Xenorhabdus miraniensis.
